A KEGG organism pathway
Organism: Equus caballus (horse) (Eukaryotes > Animals > Mammals > Perissodactyla)
Projected from a reference pathway through KEGG orthologs, so not all of it need apply to this organism.

[Interactions and regulation (reference wiring, genes placed by orthology)]
- EGFR activates GRB2.
- SOS1/SOS2 binds GRB2.
- KRAS/100051785 [KRAS] binds GRB2.
- KRAS/100051785 [KRAS] activates BRAF.
- BRAF phosphorylates MAP2K1.
- MAP2K1 phosphorylates MAPK1/MAPK3.
- MAPK1/MAPK3 phosphorylates ETS1.
- MAPK1/MAPK3 inhibits ETV6/ETV7.

[Genes]
- SPIRE1 (100050392): spire [K02098]
- SPIRE2 (100052609): spire [K02098]
- PIWIL2 (100053825): piwi-like protein 2 [K02156]
- PIWIL3 (100059625): piwi-like protein 3 [K02156]
- PIWIL1 (100060408): piwi-like protein 1 [K02156]
- FMN2 (100060203): formin 2 [K02184]
- NOTCH1 (100068764): neurogenic locus notch homolog protein 1 [K02599]
- CPEB4 (100058918): cytoplasmic polyadenylation element-binding protein 4 isoform X1 [K02602]
- CPEB3 (100061932): cytoplasmic polyadenylation element-binding protein 3 isoform X1 [K02602]
- CPEB1 (100068411): cytoplasmic polyadenylation element-binding protein 1 isoform X1 [K02602]
- CPEB2 (100069076): LOW QUALITY PROTEIN: cytoplasmic polyadenylation element-binding protein 2 [K02602]
- ETS1 (100064559): protein C-ets-1 isoform X2 [K02678]
- SOS1 (100053889): son of sevenless homolog 1 isoform X1 [K03099]
- SOS2 (100066282): son of sevenless homolog 2 isoform X1 [K03099]
- ETV6 (100063341): transcription factor ETV6 isoform X1 [K03211]
- ETV7 (100063827): transcription factor ETV7 isoform X1 [K03211]
- EGFR (100067755): epidermal growth factor receptor isoform X1 [K04361; EC 2.7.10.1]
- GRB2 (100051866): growth factor receptor-bound protein 2 [K04364]
- BRAF (100065760): serine/threonine-protein kinase B-raf isoform X2 [K04365; EC 2.7.11.1]
- MAP2K1 (100065996): dual specificity mitogen-activated protein kinase kinase 1 isoform X2 [K04368; EC 2.7.12.2]
- MAPK1 (100057701): mitogen-activated protein kinase 1 isoform X2 [K04371; EC 2.7.11.24]
- MAPK3 (100066173): mitogen-activated protein kinase 3 [K04371; EC 2.7.11.24]
- 100051785: LOW QUALITY PROTEIN: GTPase KRas-like [K07827]
- KRAS (100064473): GTPase KRas isoform X1 [K07827]
- NOTCH2 (100067078): neurogenic locus notch homolog protein 2 [K20994]
- NOTCH3 (100146771): neurogenic locus notch homolog protein 3 [K20995]
- NOTCH4 (100059541): neurogenic locus notch homolog protein 4 isoform X1 [K20996]

This pathway is Dorso-ventral axis formation - Equus caballus (horse).
KEGG pathway ecb04320
Class: Organismal Systems > Development and regeneration
